mRNA surveillance pathway - Purpureocillium lilacinum
KEGG pathway plj03015
Organism: Purpureocillium lilacinum (Eukaryotes > Fungi > Ascomycetes > Sordariomycetes)
The steps and any description are KEGG's general ones. This genome's genes are matched to them by orthology.
Class: Genetic Information Processing > Translation

The mRNA surveillance pathway is a quality control mechanism that detects and degrades abnormal mRNAs. These pathways include nonsense-mediated mRNA decay (NMD), nonstop mRNA decay (NSD), and no-go decay (NGD). NMD is a mechanism that eliminates mRNAs containing premature translation-termination codons (PTCs). In vertebrates, PTCs trigger efficient NMD when located upstream of an exon junction complex (EJC). Upf3, together with Upf1 and Upf2, may signal the presence of the PTC to the 5'end of the transcript, resulting in decapping and rapid exonucleolytic digestion of the mRNA. In the NSD pathway, which targets mRNAs lacking termination codons, the ribosome is believed to translate through the 3' untranslated region and stall at the end of the poly(A) tail. NSD involves an eRF3-like protein, Ski7p, which is hypothesized to bind the empty A site of the ribosome and recruit the exosome to degrade the mRNA from the 3' end. NGD targets mRNAs with stalls in translation elongation for endonucleolytic cleavage in a process involving the Dom34 and Hbs1 proteins.

## Interactions and regulation (reference wiring, genes placed by orthology)
Key: -> activation, -| inhibition, => induced expression, =| repressed expression, --- binding, -+- dissociation, ..> indirect effect, -/- lost interaction, ... state change.
PLICBS_009390 --- PLICBS_000663
PLICBS_000390 --- PLICBS_007427
the complex of PLICBS_004697 + PLICBS_008364 + PLICBS_005289 + PLICBS_010009 + PLICBS_004560 --- the complex of PLICBS_003118 + PLICBS_003572 + PLICBS_010361 + PLICBS_003046/PLICBS_004447 + PLICBS_004540
PLICBS_002418 --- PLICBS_009103
PLICBS_002567 --- the complex of PLICBS_002602 + PLICBS_005327
PLICBS_010321 --- PLICBS_006071
PLICBS_002820 --- the complex of PLICBS_001214 + PLICBS_008293
the complex of PLICBS_001214 + PLICBS_008293 --- PLICBS_006003
PLICBS_006003 --- PLICBS_006071
PLICBS_010546 --- PLICBS_005834

## Genes
PLICBS_009390 (28890053): uncharacterized protein [K12882]
PLICBS_000663 (28883363): nuclear cap binding complex subunit [K12883]
PLICBS_008293 (28889246): uncharacterized protein [K14328]
PLICBS_010022 (28892226): RNA-binding protein 8A [K12876]
PLICBS_006883 (28885313): protein mago nashi [K12877]
PLICBS_009758 (28890427): RNA helicase [K13025; EC 5.6.2.7]
PLICBS_002739 (28887491): uncharacterized protein [K12881]
PLICBS_008627 (28888887): uncharacterized protein [K12881]
PLICBS_005007 (28890634): RNA helicase required for poly(A+) mRNA export [K18655; EC 5.6.2.7]
PLICBS_009503 (28890164): uncharacterized protein [K18723]
PLICBS_002418 (28887129): nuclear mRNA export, poly(A)+RNA binding protein [K14284]
PLICBS_009103 (28892937): uncharacterized protein [K14285]
PLICBS_001346 (28882640): suppressor of the cold-sensitive snRNP biogenesis mutant brr1-1 [K12812; EC 5.6.2.7]
PLICBS_007105 (28885550): uncharacterized protein [K14294]
PLICBS_006051 (28884848): mRNA cap guanine-N7 methyltransferase [K00565; EC 2.1.1.56]
PLICBS_010326 (28891618): cytoplasmic RNA-binding protein [K14396]
PLICBS_002799 (28887559): uncharacterized protein [K14397]
PLICBS_009170 (28888738): polynucleotide adenylyltransferase [K14376; EC 2.7.7.19]
PLICBS_000390 (28883666): cleavage polyadenylation factor subunit clp1 [K14399; EC 2.7.1.78]
PLICBS_007427 (28885908): uncharacterized protein [K14400]
PLICBS_010009 (28892240): mRNA cleavage and polyadenylation factor subunit [K14401]
PLICBS_005289 (28884012): uncharacterized protein [K14402]
PLICBS_008364 (28889168): endoribonuclease ysh1 [K14403; EC 3.1.27.-]
PLICBS_004560 (28891137): RNA-binding component of cleavage and polyadenylation factor [K14404]
PLICBS_004697 (28890981): cleavage polyadenylation factor subunit fip1 [K14405]
PLICBS_010361 (28891578): uncharacterized protein [K15541]
PLICBS_003118 (28887903): pre-mRNA cleavage and polyadenylation factor (CPF) complex subunit [K15542]
PLICBS_003572 (28888371): member of Set1p complex, histone methyl transferase [K14962]
PLICBS_003046 (28887819): serine/threonine-protein phosphatase pp1 [K06269; EC 3.1.3.16]
PLICBS_004447 (28891255): serine/threonine-protein phosphatase [K06269; EC 3.1.3.16]
PLICBS_004540 (28891158): RNA polymerase II subunit A C-terminal domain phosphatase [K15544; EC 3.1.3.16]
PLICBS_002602 (28887343): uncharacterized protein [K14407]
PLICBS_005327 (28884049): mRNA 3'-end-processing protein rna14 [K14408]
PLICBS_002567 (28887306): uncharacterized protein [K06100]
PLICBS_010321 (28891623): uncharacterized protein [K14411]
PLICBS_006071 (28884869): protein phosphatase PP2A regulatory subunit B [K13126]
PLICBS_002820 (28887578): polypeptide release factor (eRF1) in translation termination [K03265]
PLICBS_006003 (28884790): translation termination factor GTPase eRF3 [K03267]
PLICBS_001214 (28882783): uncharacterized protein [K14327]
PLICBS_002825 (28887583): uncharacterized protein [K14409]
PLICBS_000971 (28883015): protein phosphatase type 2A [K04382; EC 3.1.3.16]
PLICBS_000725 (28883293): uncharacterized protein [K03456]
PLICBS_006908 (28885341): protein phosphatase 2A regulatory subunit cdc55 [K04354]
PLICBS_009143 (28888713): serine/threonine-protein phosphatase 2A 56 kDa regulatory subunit delta isoform [K11584]
PLICBS_010546 (28891374): Hsp70 suppressor, GTPase facilitates ribosomal subunit dissociation [K14416]
PLICBS_005834 (28884607): translation factor pelota [K06965]
